alpha-Linolenic acid metabolism - Oceanobacillus zhaokaii
KEGG pathway ocn00592
Organism: Oceanobacillus zhaokaii (Prokaryotes > Bacteria > Bacilli > Oceanobacillus)
Genes are placed on KEGG's reference pathway by orthology. The organism may not use every step.
Class: Metabolism > Lipid metabolism

Reactions:
* 3-Oxo-OPC8-CoA => OPC6-CoA. OPC6-CoA + Acetyl-CoA <=> CoA + 3-Oxo-OPC8-CoA (R07891, EC 2.3.1.16). Catalysed by acetyl-CoA acyltransferase: CUC15_13540.
* 3-Oxo-OPC6-CoA => OPC4-CoA. OPC4-CoA + Acetyl-CoA <=> CoA + 3-Oxo-OPC6-CoA (R07895, EC 2.3.1.16). Catalysed by acetyl-CoA acyltransferase: CUC15_13540.
* 3-Oxo-OPC4-CoA => (+)-7-Isojasmonic acid CoA. (+)-7-Isojasmonic acid CoA + Acetyl-CoA <=> CoA + 3-Oxo-OPC4-CoA (R07899, EC 2.3.1.16). Catalysed by acetyl-CoA acyltransferase: CUC15_13540.
